Acetyl-CoA biosynthesis in Compostimonas suwonensis

Class: Metabolic intermediate biosynthesis. Proteins placed by automatic annotation (unreviewed entries).

Sub-pathway: acetyl-CoA from acetate
Step 1 of 2: acetate kinase (EC 2.7.2.1). Genes: ackA (CLV54_2833, A0A2M9BC19), ackA (CLV54_2981, A0A2M9BCK1)
  acetate + ATP = acetyl phosphate + ADP [RHEA:11352]
Step 2 of 2: phosphate acetyltransferase (EC 2.3.1.8). Genes: CLV54_2982 (A0A2M9BCF4)
  acetyl-CoA + phosphate = acetyl phosphate + CoA [RHEA:19521]
